One subsystem of EMBL GEMs Conexibacter woesei DSM 14684, a genome-scale metabolic model of Conexibacter woesei DSM 14684: 6 reactions and 1 gene.
The model file names no subsystems; reactions are grouped by the subsystem or pathway that their identifiers have in BiGG, VMH, KEGG or MetaCyc, so a group may be only a fragment of its pathway.

reaction | equation | compartment | EC | gene rule | PMID
3 Hydroxyacyl ACPCoA Transacylase | (R)-3-Hydroxydodecanoyl-[acyl-carrier protein] + CoA <-> Acyl carrier protein + (R)-3-Hydroxydodecanoyl-CoA | cytosol | - | - | -
3 Hydroxyacyl ACPCoA Transacylase | (R)-3-Hydroxytetradecanoyl-[acyl-carrier protein] + CoA <-> Acyl carrier protein + (R)-3-hydroxytetradecanoyl-coa | cytosol | - | - | -
3 Hydroxyacyl ACPCoA Transacylase | (R)-3-Hydroxyoctanoyl-[acyl-carrier protein] + CoA <-> Acyl carrier protein + (R)-Hydroxyoctanoyl-CoA | cytosol | - | - | -
3R  3 Hydroxyacyl CoANADP oxidoreductase | 3-Oxooctanoyl-CoA + H+ + NADPH <-> NADP+ + (R)-Hydroxyoctanoyl-CoA | cytosol | 1.1.1.36 | WP_012931898.1 | -
3R  3 Hydroxyacyl CoANADP oxidoreductase | 3-Oxotetradecanoyl-CoA + H+ + NADPH <-> NADP+ + (R)-3-hydroxytetradecanoyl-coa | cytosol | 1.1.1.36 | WP_012931898.1 | -
R  Hydroxyacyl CoANADP oxidoreductase | 3-Oxododecanoyl-CoA + H+ + NADPH <-> NADP+ + (R)-3-Hydroxydodecanoyl-CoA | cytosol | - | WP_012931898.1 | -

Subsystem: PHAs Metabolism